# Nicotinate and nicotinamide metabolism - Mycoplasma mycoides subsp. mycoides izsam_mm5713
KEGG pathway mmyi00760
Organism: Mycoplasma mycoides subsp. mycoides izsam_mm5713 (Prokaryotes > Bacteria > Mycoplasmatota > Mycoplasma)
Derived from the reference map by orthology, which does not show that the pathway is active here.
Class: Metabolism > Metabolism of cofactors and vitamins

Reactions
  Nicotinate D-ribonucleotide <=> Deamino-NAD+. ATP + Nicotinate D-ribonucleotide <=> Diphosphate + Deamino-NAD+ (R03005, EC 2.7.7.18). Catalysed by nicotinate-nucleotide adenylyltransferase: nadD (mycmycITA_00482).
  Deamino-NAD+ => NAD+. ATP + Deamino-NAD+ + Ammonia <=> AMP + Diphosphate + NAD+ (R00189, EC 6.3.1.5). Catalysed by NAD+ synthase: nadE (mycmycITA_00480).
  Nicotinate D-ribonucleotide <=> Nicotinate. Nicotinate D-ribonucleotide + Diphosphate + ADP + Orthophosphate <=> Nicotinate + 5-Phospho-alpha-D-ribose 1-diphosphate + ATP + H2O + H+ (R01724, EC 6.3.4.21). Catalysed by nicotinate phosphoribosyltransferase: pncB (mycmycITA_00726).
  Nicotinate D-ribonucleoside <=> Nicotinate. Nicotinate D-ribonucleoside + Orthophosphate <=> Nicotinate + alpha-D-Ribose 1-phosphate + H+ (R02295, EC 2.4.2.1). Catalysed by purine-nucleoside phosphorylase: mycmycITA_00875.
  Nicotinamide => Nicotinate. Nicotinamide + H2O <=> Nicotinate + Ammonia (R01268, EC 3.5.1.19). Catalysed by nicotinamidase/pyrazinamidase: mycmycITA_01075.
  Nicotinamide D-ribonucleotide <=> NAD+. ATP + Nicotinamide D-ribonucleotide <=> Diphosphate + NAD+ (R00137, EC 2.7.7.18). Catalysed by nicotinate-nucleotide adenylyltransferase: nadD.
  NAD+ => NADP+. ATP + NAD+ <=> ADP + NADP+ (R00104, EC 2.7.1.23). Catalysed by NAD+ kinase: mycmycITA_00327.
  Nicotinamide D-ribonucleotide => Nicotinate D-ribonucleotide. Nicotinamide D-ribonucleotide + H2O <=> Nicotinate D-ribonucleotide + Ammonia (R02322, EC 3.5.1.42). Catalysed by nicotinamide-nucleotide amidase: cinA (mycmycITA_00458).
  Nicotinamide-beta-riboside <=> Nicotinamide. Nicotinamide-beta-riboside + Orthophosphate <=> Nicotinamide + alpha-D-Ribose 1-phosphate (R02294, EC 2.4.2.1). Catalysed by purine-nucleoside phosphorylase: mycmycITA_00875.
